Thiamine diphosphate biosynthesis in Thiohalobacter thiocyanaticus

Class: Cofactor biosynthesis. Proteins placed by automatic annotation (unreviewed entries).

Sub-pathway: thiamine phosphate from 4-amino-2-methyl-5-diphosphomethylpyrimidine and 4-methyl-5-(2-phosphoethyl)-thiazole
Step 1 of 1: thiamine phosphate synthase (EC 2.5.1.3). Genes: thiE (FOKN1_0767, A0A1Z4VNH1)
  4-methyl-5-(2-phosphooxyethyl)-thiazole + 4-amino-2-methyl-5-(diphosphooxymethyl)pyrimidine + H(+) = thiamine phosphate + diphosphate [RHEA:22328]
  2-[(2R,5Z)-2-carboxy-4-methylthiazol-5(2H)-ylidene]ethyl phosphate + 4-amino-2-methyl-5-(diphosphooxymethyl)pyrimidine + 2 H(+) = thiamine phosphate + CO2 + diphosphate [RHEA:47844]
  2-(2-carboxy-4-methylthiazol-5-yl)ethyl phosphate + 4-amino-2-methyl-5-(diphosphooxymethyl)pyrimidine + 2 H(+) = thiamine phosphate + CO2 + diphosphate [RHEA:47848]
Step 1 of 1: thiamine phosphate synthase (EC 2.5.1.3). Genes: thiE (D6C00_05635, A0A426QI90)
  4-methyl-5-(2-phosphooxyethyl)-thiazole + 4-amino-2-methyl-5-(diphosphooxymethyl)pyrimidine + H(+) = thiamine phosphate + diphosphate [RHEA:22328]
  2-(2-carboxy-4-methylthiazol-5-yl)ethyl phosphate + 4-amino-2-methyl-5-(diphosphooxymethyl)pyrimidine + 2 H(+) = thiamine phosphate + CO2 + diphosphate [RHEA:47848]
  2-[(2R,5Z)-2-carboxy-4-methylthiazol-5(2H)-ylidene]ethyl phosphate + 4-amino-2-methyl-5-(diphosphooxymethyl)pyrimidine + 2 H(+) = thiamine phosphate + CO2 + diphosphate [RHEA:47844]

Sub-pathway: thiamine diphosphate from thiamine phosphate
Step 1 of 1: thiamine-phosphate kinase (EC 2.7.4.16). Genes: thiL (FOKN1_1188, A0A1Z4VPP8), thiL (D6C00_03560, A0A426QMM5)
  thiamine phosphate + ATP = thiamine diphosphate + ADP [RHEA:15913]

Not placed at a step:
Member: phosphomethylpyrimidine synthase (EC 4.1.99.17). Genes: thiC (FOKN1_0624, A0A1Z4VN20), thiC (D6C00_06365, A0A426QIM4)
  5-amino-1-(5-phospho-beta-D-ribosyl)imidazole + S-adenosyl-L-methionine = 4-amino-2-methyl-5-(phosphooxymethyl)pyrimidine + CO + 5'-deoxyadenosine + formate + L-methionine + 3 H(+) [RHEA:24840]
Member: thiazole synthase (EC 2.8.1.10). Genes: thiG (FOKN1_0554, A0A1Z4VNN9), thiG (D6C00_06720, A0A426QMW4)
  [ThiS sulfur-carrier protein]-C-terminal-Gly-aminoethanethioate + 2-iminoacetate + 1-deoxy-D-xylulose 5-phosphate = [ThiS sulfur-carrier protein]-C-terminal Gly-Gly + 2-[(2R,5Z)-2-carboxy-4-methylthiazol-5(2H)-ylidene]ethyl phosphate + 2 H2O + H(+) [RHEA:26297]
Other members. Genes: FOKN1_0768 (A0A1Z4VNH0), FOKN1_0923 (A0A1Z4VQ23), D6C00_05630 (A0A426QI97)
